A KEGG organism pathway
Organism: Polynucleobacter antarcticus (Prokaryotes > Bacteria > Betaproteobacteria > Polynucleobacter)
Derived from the reference map by orthology, which does not show that the pathway is active here.
Only part of this genome's gene assignments is listed here.

Reactions
* Propenoyl-CoA <=> 3-Hydroxypropionyl-CoA. 3-Hydroxypropionyl-CoA <=> Propenoyl-CoA + H2O (R03045, EC 4.2.1.17). Catalysed by enoyl-CoA hydratase: DCO16_00790.
* 3-Oxopropanoate => Acetyl-CoA. 3-Oxopropanoate + CoA + NAD+ <=> Acetyl-CoA + CO2 + NADH + H+ (R00705, EC 1.2.1.18, 1.2.1.27). Catalysed by malonate-semialdehyde dehydrogenase (acetylating) / methylmalonate-semialdehyde dehydrogenase: mmsA (DCO16_04295).
* 3-Oxopropanoate => Acetyl-CoA. 3-Oxopropanoate + CoA + NADP+ <=> Acetyl-CoA + CO2 + NADPH + H+ (R00706, EC 1.2.1.18). Catalysed by malonate-semialdehyde dehydrogenase (acetylating) / methylmalonate-semialdehyde dehydrogenase: mmsA.
* Propanoyl-CoA => (S)-Methylmalonyl-CoA. ATP + Propanoyl-CoA + HCO3- <=> ADP + Orthophosphate + (S)-Methylmalonyl-CoA (R01859, EC 6.4.1.3). Catalysed by propionyl-CoA carboxylase alpha subunit: accC (DCO16_05795).
* (Z)-But-2-ene-1,2,3-tricarboxylate <=> (2S,3R)-3-Hydroxybutane-1,2,3-tricarboxylate. (2S,3R)-3-Hydroxybutane-1,2,3-tricarboxylate <=> (Z)-But-2-ene-1,2,3-tricarboxylate + H2O (R04425, EC 4.2.1.99). Catalysed by aconitate hydratase 2 / 2-methylisocitrate dehydratase: acnB (DCO16_05645).
* (2S,3R)-3-Hydroxybutane-1,2,3-tricarboxylate <=> Succinate. (2S,3R)-3-Hydroxybutane-1,2,3-tricarboxylate <=> Pyruvate + Succinate (R00409, EC 4.1.3.30). Catalysed by isocitrate/methylisocitrate lyase: DCO16_08020.
* Propanoyl-CoA <=> Propionyladenylate. Propionyladenylate + CoA <=> AMP + Propanoyl-CoA (R00926, EC 6.2.1.1). Catalysed by acetyl-CoA synthetase: acs (DCO16_01980).
* Propionyladenylate <=> Propanoate. ATP + Propanoate <=> Diphosphate + Propionyladenylate (R01354, EC 6.2.1.1). Catalysed by acetyl-CoA synthetase: acs.
* Enzyme N6-(dihydrolipoyl)lysine => Enzyme N6-(lipoyl)lysine. Enzyme N6-(dihydrolipoyl)lysine + NAD+ <=> Enzyme N6-(lipoyl)lysine + NADH + H+ (R07618, EC 1.8.1.4). Catalysed by dihydrolipoyl dehydrogenase: lpdA (DCO16_05015), lpdA (DCO16_06455).
* 3-Oxopropanoate <=> beta-Alanine. L-Alanine + 3-Oxopropanoate <=> Pyruvate + beta-Alanine (R00907, EC 2.6.1.18). Catalysed by beta-alanine--pyruvate transaminase: DCO16_02050.
* Acetyl-CoA => Malonyl-CoA. ATP + Acetyl-CoA + HCO3- <=> ADP + Orthophosphate + Malonyl-CoA (R00742, EC 6.4.1.2). Catalysed by acetyl-CoA carboxylase, biotin carboxylase subunit: accC (DCO16_01085).
* (S)-Methylmalonate semialdehyde => Propanoyl-CoA. (S)-Methylmalonate semialdehyde + CoA + NAD+ <=> Propanoyl-CoA + CO2 + NADH + H+ (R00935, EC 1.2.1.27). Catalysed by malonate-semialdehyde dehydrogenase (acetylating) / methylmalonate-semialdehyde dehydrogenase: mmsA.
* Succinate <=> Succinyl-CoA. ATP + Succinate + CoA <=> ADP + Orthophosphate + Succinyl-CoA (R00405, EC 6.2.1.5). Catalysed by succinyl-CoA synthetase alpha subunit: DCO16_09820; succinyl-CoA synthetase beta subunit: DCO16_09825.

Name of this pathway: Propanoate metabolism - Polynucleobacter antarcticus
KEGG pathway pani00640
Class: Metabolism > Carbohydrate metabolism
